C4 photosynthetic carbon assimilation cycle, NADP-ME type

Organism: Arabidopsis lyrata
Source: AlyrataCyc enzyme list, placed on PMN pathways by enzyme name (computationally predicted pathway/genome database)

Reaction steps:
1. pyruvate + phosphate + ATP <=> H+ + phosphoenolpyruvate + AMP + diphosphate (EC 2.7.9.1; PYRUVATEORTHOPHOSPHATE-DIKINASE-RXN)
   enzyme: pyruvate phosphate dikinase, encoded by AL7G39990
   follows step 6, 5
2. phosphoenolpyruvate + hydrogen carbonate => phosphate + oxaloacetate (EC 4.1.1.31; PEPCARBOX-RXN)
   enzyme: phosphoenolpyruvate carboxylase, encoded by AL3G27260, AL2G27680, AL4G41160, AL1G39660, AL1G61740
3. H+ + NADPH + oxaloacetate <=> (S)-malate + NADP+ (EC 1.1.1.82; MALATE-DEHYDROGENASE-NADP+-RXN)
   enzyme: malate dehydrogenase (NADP), encoded by AL6G37810, AL6G22390, AL3G48320, AL2G41810, AL8G34430
4. (S)-malate => (S)-malate [out] (TRANS-RXN-374)
   no enzyme is linked to this step in the database
5. (S)-malate + NADP+ => pyruvate + CO2 + NADPH (EC 1.1.1.40; MALIC-NADP-RXN)
   enzyme: malate dehydrogenase, encoded by AL6G37810, AL6G22390, AL6G52860, AL6G20090, AL3G48320, AL3G27360, AL3G45400, AL5G26750, AL2G41810, AL1G14020, AL8G34430, AL1G61640, AL4G12310, AL8G17050, AL8G32550
   follows step 3
6. pyruvate [in] => pyruvate [out] (TRANS-RXN0-570; location: inner membrane (sensu Gram-negative Bacteria))
   no enzyme is linked to this step in the database
7. hydrogen carbonate + H+ <=> CO2 + H2O (EC 4.2.1.1; RXN0-5224)
   enzyme: carbonic anhydrase, encoded by AL7G33150, AL6G25520, AL6G22250, AL7G17940, AL6G13800, AL3G10670, AL3G46010, AL1G37480, AL5G33480, AL2G18130, AL1G55170, AL5G20960, AL2G29780, AL2G23370, AL2G23660, AL4G21910, AL1G18420, AL4G17300, AL8G31980, AL1G18440, AL8G13252, AL7G33160

Genes (43): AL7G39990, AL3G27260, AL2G27680, AL4G41160, AL1G39660, AL1G61740, AL6G37810, AL6G22390, AL3G48320, AL2G41810, AL8G34430, AL6G52860, AL6G20090, AL3G27360, AL3G45400, AL5G26750, AL1G14020, AL1G61640, AL4G12310, AL8G17050, AL8G32550, AL7G33150, AL6G25520, AL6G22250, AL7G17940, AL6G13800, AL3G10670, AL3G46010, AL1G37480, AL5G33480, AL2G18130, AL1G55170, AL5G20960, AL2G29780, AL2G23370, AL2G23660, AL4G21910, AL1G18420, AL4G17300, AL8G31980, AL1G18440, AL8G13252, AL7G33160

Identifier: PWY-241
Synonyms: PCA cycle; C4 photosynthesis
Pathway class: Photosynthesis
Expected taxonomic range: Embryophyta
Evidence in the reference record: computational

Summary (from the reference record of this pathway):
RUBISCO (ribulose bisphosphate carboxylase/oxygenase) has both carboxylase (photosynthetic CO2 fixation) and oxygenase (photorespiration) activity. The carboxylase activity requires high CO2/O2 ratio to fix CO2, whereas the oxygenase activity acts at a decreased CO2/O2 ratio. At the time of RUBISCO's first evolution, atmospheric CO2 concentration was very high and favored carboxylase activity. However, later in evolution, atmospheric O2 began to rise and RUBISCO oxygenase activity increased while carboxylase activity decreased. At current CO2 levels, photorespiration can reduce photosynthesis by more than 40%. C4 plants have evolved to response to lowered CO2 level. The C4 photosynthetic carbon assimilation cycle transports CO2 from mesophyll cells to bundle sheath cells via C4 acids and generates a much higher concentration of CO2 in the bundle sheath cells. The result is a suppression of photorespiration and the maximization of photosynthesis. There are three variations of the C4 photosynthetic carbon assimilation cycle. Here the presented one is the so-called NADP-ME (NADP-malic enzyme) variant, found in major C4 crops such as maize, sorghum, and sugar cane.
